L-arabinose degradation via L-ribulose in Catellatospora citrea

Class: Carbohydrate degradation. Proteins placed by automatic annotation (unreviewed entries).

Sub-pathway: D-xylulose 5-phosphate from L-arabinose (bacterial route)
Step 1 of 3: L-arabinose isomerase (EC 5.3.1.4). Genes: araA (Cci01nite_56450, A0A8J3KC96)
  beta-L-arabinopyranose = L-ribulose [RHEA:14821]
Step 2 of 3: ribulokinase (EC 2.7.1.16). Genes: araB (Cci01nite_56510, A0A8J3P216)
  L-ribulose + ATP = L-ribulose 5-phosphate + ADP + H(+) [RHEA:22072]
  D-ribulose + ATP = D-ribulose 5-phosphate + ADP + H(+) [RHEA:17601]
